One subsystem of 2093856.3 (emmamglass/ProbioticsAndWomensHealth), a genome-scale metabolic model of Butyricimonas faecalis: 3 reactions and 5 genes.
The model file names no subsystems; reactions are grouped by the subsystem or pathway that their identifiers have in BiGG, VMH, KEGG or MetaCyc, so a group may be only a fragment of its pathway.
The model names genes by KEGG entries, such as sdj:NCTC13534_00262. These are probably homologs, not this organism's own genes.

- 3-Vinylcatechol + O2 → 2-Hydroxy-6-oxoocta-2,4,7-trienoate + H+ in the cytosol. rxn03704 (EC 1.13.11.2), encoded by sdj:NCTC13534_00262.
- 2-Hydroxy-6-oxoocta-2,4,7-trienoate + H2O → Acrylate + Oxopent-4-enoate + H+ in the cytosol. 2-Hydroxy-6-oxoocta-2,4,7-trienoate formylhydrolase (EC 3.7.1.9), encoded by pmes:FX988_02538.
- Acrylamide + H2O → NH3 + Acrylate in the cytosol. Acrylamidase (EC 3.5.1.4), encoded by vei:Veis_0353 or lagg:B0E33_10030 or fbt:D770_25305.

Subsystem: Styrene degradation